A KEGG organism pathway
Organism: Calonectris borealis (Cory's shearwater) (Eukaryotes > Animals > Birds > other Neoaves)
Genes are placed on KEGG's reference pathway by orthology. The organism may not use every step.
Only part of this genome's gene assignments is listed here.

## Interactions and regulation (reference wiring, genes placed by orthology)
- Key: -> activation, -| inhibition, => induced expression, =| repressed expression, --- binding, -+- dissociation, ..> indirect effect, -/- lost interaction, ... state change.
- EGF -> EGFR
- EGFR -> PLCG1/PLCG2/142078474 [PLCG1]; 142092005 [STAT5B]; CRKL/CRK; SHC1 group (SHC1, SHC2, SHC3, SHC4) (phosphorylation)
- EGFR -> SRC; GRB2
- PLCG1/PLCG2/142078474 [PLCG1] is linked to CAMK2D group (CAMK2D, CAMK2G, CAMK2A, CAMK2B) via D-myo-Inositol 1,4,5-trisphosphate
- PLCG1/PLCG2/142078474 [PLCG1] is linked to PRKCA/PRKCB/142077408 [PRKCG] via Diacylglycerol
- SRC -> PTK2 (phosphorylation)
- CRKL/CRK -> ABL1/ABL2
- SHC1 group -> GRB2
- GRB2 -> SOS1/SOS2
- SOS1/SOS2 -> HRAS/KRAS/NRAS
- HRAS/KRAS/NRAS -> BRAF/RAF1
- BRAF/RAF1 -> MAP2K1/MAP2K2 (phosphorylation)
- MAP2K1/MAP2K2 -> MAPK1 (phosphorylation)
- MAPK1 -> MYC (phosphorylation)
- GRB2 -> GAB1
- GAB1 -> PIK3CA group (PIK3CA, PIK3CB, PIK3CD, PIK3R1, PIK3R3, PIK3R2, 142074900 [PIK3R1_2_3])
- PIK3CA group is linked to AKT2/AKT3/AKT1 via Phosphatidylinositol-3,4,5-trisphosphate
- AKT2/AKT3/AKT1 -> MTOR (phosphorylation)
- AKT2/AKT3/AKT1 -| GSK3B; CDKN1B; CDKN1A/142087831 [CDKN1A] (phosphorylation)
- MTOR -> RPS6KB2/RPS6KB1 (phosphorylation)
- MTOR -| EIF4EBP1 (phosphorylation)
- EGFR -> PLCG1/PLCG2/142078474 [PLCG1]; CBL/CBLB; 142092005 [STAT5B]; CRKL/CRK (phosphorylation)
- EGFR -> SRC; GRB2
- TGFA -> EGFR
- HBEGF -> EGFR; ERBB4
- ERBB4 -> SHC1 group (phosphorylation)
- ERBB4 -> GRB2; PIK3CA group
- ERBB4 -> 142092005 [STAT5B] (phosphorylation)
- EREG -> EGFR; ERBB4
- ERBB2 -> SHC1 group (phosphorylation)
- ERBB2 -> GRB2
- PAK1 group (PAK1, PAK2, PAK3, PAK4, PAK5, PAK6) ..> MAP2K4/MAP2K7
- MAP2K4/MAP2K7 -> MAPK10/MAPK8/MAPK9 (phosphorylation)
- MAPK10/MAPK8/MAPK9 -> JUN (phosphorylation)
- NRG2 -> ERBB3; ERBB4
- ERBB3 -> PIK3CA group
- the complex of ERBB3 + ERBB2 -> SHC1 group (phosphorylation)
- the complex of ERBB3 + ERBB2 -> GRB2
- NRG3 -> ERBB4
- NRG4 -> ERBB4
- the complex of ERBB4 + ERBB2 -> SHC1 group (phosphorylation)
- the complex of ERBB4 + ERBB2 -> GRB2; PIK3CA group

## Genes
- PIK3CA (142085427): (RefSeq) phosphatidylinositol 4,5-bisphosphate 3-kinase catalytic subunit alpha isoform isoform X1 [K00922; EC 2.7.1.153]
- PIK3CB (142085627): (RefSeq) phosphatidylinositol 4,5-bisphosphate 3-kinase catalytic subunit beta isoform [K00922; EC 2.7.1.153]
- PIK3CD (142092416): (RefSeq) phosphatidylinositol 4,5-bisphosphate 3-kinase catalytic subunit delta isoform isoform X1 [K00922; EC 2.7.1.153]
- 142078474: 1-phosphatidylinositol 4,5-bisphosphate phosphodiesterase gamma-1-like [K01116; EC 3.1.4.11]
- PLCG1 (142089643): (RefSeq) 1-phosphatidylinositol 4,5-bisphosphate phosphodiesterase gamma-1 isoform X1 [K01116; EC 3.1.4.11]
- 142074900: phosphoinositide-3-kinase regulatory subunit alpha/beta/delta [K02649]
- PIK3R1 (142075568): phosphoinositide-3-kinase regulatory subunit alpha/beta/delta [K02649]
- PIK3R3 (142084829): phosphoinositide-3-kinase regulatory subunit alpha/beta/delta [K02649]
- PIK3R2 (142093845): phosphoinositide-3-kinase regulatory subunit alpha/beta/delta [K02649]
- PRKCA (142090923): (RefSeq) protein kinase C alpha type [K02677; EC 2.7.11.13]
- HRAS (142088040): GTPase HRas [K02833]
- GSK3B (142089697): (RefSeq) glycogen synthase kinase-3 beta isoform X1 [K03083; EC 2.7.11.26]
- SOS1 (142081035): son of sevenless [K03099]
- SOS2 (142082573): son of sevenless [K03099]
- EGF (142082485): epidermal growth factor [K04357]
- EGFR (142079187): epidermal growth factor receptor isoform X1 [K04361; EC 2.7.10.1]
- GRB2 (142091131): growth factor receptor-bound protein 2 [K04364]
- BRAF (142085765): (RefSeq) serine/threonine-protein kinase B-raf isoform X1 [K04365; EC 2.7.11.1]
- RAF1 (142086373): (RefSeq) RAF proto-oncogene serine/threonine-protein kinase isoform X1 [K04366; EC 2.7.11.1]
- MAP2K1 (142086579): (RefSeq) dual specificity mitogen-activated protein kinase kinase 1 isoform X1 [K04368; EC 2.7.12.2]
- MAP2K2 (142093834): (RefSeq) dual specificity mitogen-activated protein kinase kinase 2 isoform X1 [K04369; EC 2.7.12.2]
- MAPK1 (142090310): mitogen-activated protein kinase 1 [K04371; EC 2.7.11.24]
- MYC (142078523): Myc proto-oncogene protein [K04377]
- PAK1 (142077932): (RefSeq) serine/threonine-protein kinase PAK 1 [K04409; EC 2.7.11.1]
- PAK2 (142085690): (RefSeq) serine/threonine-protein kinase PAK 2 isoform X1 [K04410; EC 2.7.11.1]
- MAP2K4 (142091037): (RefSeq) dual specificity mitogen-activated protein kinase kinase 4 isoform X1 [K04430; EC 2.7.12.2]
- MAP2K7 (142073891): (RefSeq) dual specificity mitogen-activated protein kinase kinase 7 isoform X1 [K04431; EC 2.7.12.2]
- CRKL (142090271): C-crk adapter molecule crk [K04438]
- CRK (142090614): C-crk adapter molecule crk [K04438]
- MAPK10 (142082128): (RefSeq) mitogen-activated protein kinase 10 isoform X1 [K04440; EC 2.7.11.24]
- MAPK8 (142084235): (RefSeq) mitogen-activated protein kinase 8 isoform X1 [K04440; EC 2.7.11.24]
- MAPK9 (142088872): (RefSeq) mitogen-activated protein kinase 9 isoform X1 [K04440; EC 2.7.11.24]
- JUN (142084735): transcription factor AP-1 [K04448]
- AKT2 (142074065): (RefSeq) RAC-beta serine/threonine-protein kinase [K04456; EC 2.7.11.1]
- AKT3 (142080700): (RefSeq) RAC-gamma serine/threonine-protein kinase [K04456; EC 2.7.11.1]
- AKT1 (142082681): (RefSeq) RAC-alpha serine/threonine-protein kinase [K04456; EC 2.7.11.1]
- CAMK2D (142082268): (RefSeq) calcium/calmodulin-dependent protein kinase type II subunit delta isoform X1 [K04515; EC 2.7.11.17]
- CAMK2G (142084523): (RefSeq) calcium/calmodulin-dependent protein kinase type II subunit gamma isoform X1 [K04515; EC 2.7.11.17]
- CAMK2A (142088897): (RefSeq) calcium/calmodulin-dependent protein kinase type II subunit alpha isoform X1 [K04515; EC 2.7.11.17]
- CAMK2B (142093617): (RefSeq) calcium/calmodulin-dependent protein kinase type II subunit beta isoform X1 [K04515; EC 2.7.11.17]
- RPS6KB2 (142088275): (RefSeq) ribosomal protein S6 kinase beta-2 isoform X1 [K04688; EC 2.7.11.1]
- RPS6KB1 (142090483): (RefSeq) ribosomal protein S6 kinase beta-1 [K04688; EC 2.7.11.1]
- CBL (142092661): (RefSeq) E3 ubiquitin-protein ligase CBL isoform X1 [K04707; EC 2.3.2.27]
- ERBB2 (142091951): receptor tyrosine-protein kinase erbB-2 [K05083; EC 2.7.10.1]
- ERBB3 (142073616): (RefSeq) receptor tyrosine-protein kinase erbB-3 [K05084; EC 2.7.10.1]
- ERBB4 (142083857): (RefSeq) receptor tyrosine-protein kinase erbB-4 [K05085; EC 2.7.10.1]
- NRG2 (142088555): neuregulin 2 [K05456]
- NRG3 (142084151): neuregulin 3 [K05457]
- NRG4 (142086830): neuregulin 4 [K05458]
- SRC (142089648): proto-oncogene tyrosine-protein kinase Src isoform X1 [K05704; EC 2.7.10.2]
- PTK2 (142078499): (RefSeq) focal adhesion kinase 1 isoform X1 [K05725; EC 2.7.10.2]
- PAK3 (142087806): (RefSeq) serine/threonine-protein kinase PAK 3 [K05733; EC 2.7.11.1]
- PAK4 (142074052): (RefSeq) serine/threonine-protein kinase PAK 4 [K05734; EC 2.7.11.1]
- PAK6 (142088356): (RefSeq) serine/threonine-protein kinase PAK 6 [K05735; EC 2.7.11.1]
- PAK5 (142081475): (RefSeq) serine/threonine-protein kinase PAK 5 [K05736; EC 2.7.11.1]
- PLCG2 (142087346): (RefSeq) 1-phosphatidylinositol 4,5-bisphosphate phosphodiesterase gamma-2 [K05859; EC 3.1.4.11]
- SHC1 (142094285): SHC-transforming protein 1 [K06279]
- ABL1 (142091379): (RefSeq) tyrosine-protein kinase ABL1 isoform X1 [K06619; EC 2.7.10.2]
- CDKN1B (142087841): cyclin-dependent kinase inhibitor 1B [K06624]
- 142087831: cyclin-dependent kinase inhibitor 1A [K06625]
- CDKN1A (142093145): cyclin-dependent kinase inhibitor 1A [K06625]
- MTOR (142092437): (RefSeq) serine/threonine-protein kinase mTOR isoform X1 [K07203; EC 2.7.11.1]
- EIF4EBP1 (142093650): eukaryotic translation initiation factor 4E binding protein 1 [K07205]
- KRAS (142087162): GTPase KRas [K07827]
- NRAS (142093295): GTPase NRas [K07828]
- HBEGF (142088550): heparin-binding EGF-like growth factor [K08523]
- TGFA (142093660): transforming growth factor, alpha [K08774]
- ABL2 (142085221): (RefSeq) tyrosine-protein kinase ABL2 [K08887; EC 2.7.10.2]
- GAB1 (142082179): GRB2-associated-binding protein 1 [K09593]
- EREG (142082333): epiregulin [K09784]
- 142092005: signal transducer and activator of transcription 5B [K11224]
- SHC2 (142094026): SHC-transforming protein 2 [K17447]
- SHC3 (142075971): SHC-transforming protein 3 [K17448]
- SHC4 (142086451): SHC-transforming protein 4 [K17449]
- PRKCB (142089296): (RefSeq) protein kinase C beta type isoform X1 [K19662; EC 2.7.11.13]
- 142077408: LOW QUALITY PROTEIN: protein kinase C gamma type-like [K19663; EC 2.7.11.13]
- CBLB (142090514): (RefSeq) E3 ubiquitin-protein ligase CBL-B isoform X1 [K22517; EC 2.3.2.27]

Name of this pathway: ErbB signaling pathway - Calonectris borealis (Cory's shearwater)
KEGG pathway cbor04012
Class: Environmental Information Processing > Signal transduction
